16S rRNA modification in Trueperella pyogenes TP6375

Genome GCF_000612055.1 (Actinomycetota); 11 of 16 orthologous groups present.

- RsmA, 16S rRNA A1518 and A1519 N6-dimethyltransferase RsmA/KsgA/DIM1 (COG0030; EC 2.1.1.182): CQ11_RS05745 (WP_025296406.1, 294 aa)
  adenosine(1518)/adenosine(1519) in 16S rRNA + 4 S-adenosyl-L-methionine = N(6)-dimethyladenosine(1518)/N(6)-dimethyladenosine(1519) in 16S rRNA + 4 S-adenosyl-L-homocysteine + 4 H(+)
- RsmB, 16S rRNA C967 or C1407 C5-methylase, RsmB/RsmF family (COG0144; EC 2.1.1.176): CQ11_RS00600 (WP_025295679.1, 469 aa)
  cytidine(967) in 16S rRNA + S-adenosyl-L-methionine = 5-methylcytidine(967) in 16S rRNA + S-adenosyl-L-homocysteine + H(+)
- RsmC, 16S rRNA G1207 or 23S rRNA G1835 methylase RsmC/RlmG (COG2813; EC 2.1.1.172;EC 2.1.1.174): CQ11_RS01710 (WP_024963229.1, 199 aa), CQ11_RS05860 (WP_025296426.1, 372 aa)
  guanosine(1207) in 16S rRNA + S-adenosyl-L-methionine = N(2)-methylguanosine(1207) in 16S rRNA + S-adenosyl-L-homocysteine + H(+); guanosine(1835) in 23S rRNA + S-adenosyl-L-methionine = N(2)-methylguanosine(1835) in 23S rRNA + S-adenosyl-L-homocysteine + H(+)
- RsmD, 16S rRNA G966 N2-methylase RsmD (COG0742; EC 2.1.1.171): CQ11_RS03535 (WP_025296104.1, 188 aa)
  guanosine(966) in 16S rRNA + S-adenosyl-L-methionine = N(2)-methylguanosine(966) in 16S rRNA + S-adenosyl-L-homocysteine + H(+)
- RsmE, 16S rRNA U1498 N3-methylase RsmE (COG1385; EC 2.1.1.193): CQ11_RS02710 (WP_025295972.1, 241 aa)
  uridine(1498) in 16S rRNA + S-adenosyl-L-methionine = N(3)-methyluridine(1498) in 16S rRNA + S-adenosyl-L-homocysteine + H(+)
- RsmG, 16S rRNA G527 N7-methylase RsmG (COG0357; EC 2.1.1.170): CQ11_RS07425 (WP_143595437.1, 211 aa)
  guanosine(527) in 16S rRNA + S-adenosyl-L-methionine = N(7)-methylguanosine(527) in 16S rRNA + S-adenosyl-L-homocysteine
- RmsH, 16S rRNA C1402 N4-methylase RsmH (COG0275; EC 2.1.1.199): CQ11_RS01640 (WP_025295830.1, 333 aa)
  cytidine(1402) in 16S rRNA + S-adenosyl-L-methionine = N(4)-methylcytidine(1402) in 16S rRNA + S-adenosyl-L-homocysteine + H(+)
- RsmI, 16S rRNA C1402 (ribose-2'-O) methylase RsmI (COG0313; EC 2.1.1.198): CQ11_RS05810 (WP_025296417.1, 271 aa)
  cytidine(1402) in 16S rRNA + S-adenosyl-L-methionine = 2'-O-methylcytidine(1402) in 16S rRNA + S-adenosyl-L-homocysteine + H(+)
- RimM, 16S rRNA maturation factor RimM (COG0806): CQ11_RS02050 (WP_025295879.1, 184 aa)
- RsuA, 16S rRNA U516 or 23S rRNA U2605 pseudouridylate synthase RsuA (COG1187; EC 5.4.99.19): CQ11_RS00480 (WP_025295661.1, 251 aa)
  uridine(516) in 16S rRNA = pseudouridine(516) in 16S rRNA
- YbeY, 16S rRNA maturation RNase YbeY (COG0319): CQ11_RS02700 (WP_024963564.1, 170 aa)
Not found in this genome: IMP4 (COG2136), Nop10 (COG2260), Tsr3 (COG2042), GAR1 (COG3277), RlmE (COG0293)
